L-arginine degradation via ADI pathway in Kutzneria viridogrisea DSM 43870

Class: Amino-acid degradation. Proteins placed by automatic annotation (unreviewed entries).

Sub-pathway: carbamoyl phosphate from L-arginine
Step 1 of 2: arginine deiminase (EC 3.5.3.6). Genes: arcA (KALB_111, W5VXB9)
  L-arginine + H2O = L-citrulline + NH4(+) [RHEA:19597]
